Organism: Leptospira bandrabouensis. Proteins placed by automatic annotation (unreviewed entries).

Sub-pathway: L-threonine from L-aspartate
Step 1 of 5: aspartate kinase (EC 2.7.2.4). Genes: EHR08_03400 (A0A6H3NR24)
  L-aspartate + ATP = 4-phospho-L-aspartate + ADP [RHEA:23776]
Step 3 of 5: homoserine dehydrogenase (EC 1.1.1.3). Genes: EHR08_04035 (A0A6H3NVA1)
  L-homoserine + NADP(+) = L-aspartate 4-semialdehyde + NADPH + H(+) [RHEA:15761]
Step 4 of 5: homoserine kinase (EC 2.7.1.39). Genes: thrB (EHR08_10600, A0A6H3NMZ2)
  L-homoserine + ATP = O-phospho-L-homoserine + ADP + H(+) [RHEA:13985]

Not placed at a step:
Other members. Genes: asd (EHR08_17645, A0A6H3NS48)

Pathway: L-threonine biosynthesis (amino-acid biosynthesis) in Leptospira bandrabouensis.
